Pathway: Tryptophan metabolism - Spirosoma aureum
KEGG pathway spib00380
Organism: Spirosoma aureum (Prokaryotes > Bacteria > Bacteroidota > Spirosoma)
Projected from a reference pathway through KEGG orthologs, so not all of it need apply to this organism.
Class: Metabolism > Amino acid metabolism

Reactions:
  L-Tryptophan => L-Formylkynurenine. L-Tryptophan + Oxygen <=> L-Formylkynurenine (R00678, EC 1.13.11.11). Catalysed by tryptophan 2,3-dioxygenase: G8759_27650.
  3-Hydroxy-L-kynurenine => 3-Hydroxyanthranilate. 3-Hydroxy-L-kynurenine + H2O <=> 3-Hydroxyanthranilate + L-Alanine (R02668, EC 3.7.1.3). Catalysed by kynureninase: kynU (G8759_23405).
  5-Hydroxy-L-tryptophan => Serotonin. 5-Hydroxy-L-tryptophan <=> Serotonin + CO2 (R02701, EC 4.1.1.28). Catalysed by aromatic-L-amino-acid/L-tryptophan decarboxylase: G8759_13600.
  L-Tryptophan => Tryptamine. L-Tryptophan <=> Tryptamine + CO2 (R00685, EC 4.1.1.105, 4.1.1.28). Catalysed by aromatic-L-amino-acid/L-tryptophan decarboxylase: G8759_13600.
  3-Hydroxyanthranilate => Cinnavalininate. 2 3-Hydroxyanthranilate + 4 Oxygen <=> Cinnavalininate + 2 Superoxide + 2 Hydrogen peroxide + 2 H+ (R02670, EC 1.11.1.6). Catalysed by catalase: G8759_12260, G8759_12345.
  Indole-3-acetaldehyde => Indole-3-acetate. Indole-3-acetaldehyde + NAD+ + H2O <=> Indole-3-acetate + NADH + H+ (R02678, EC 1.2.1.3). Catalysed by aldehyde dehydrogenase (NAD+): G8759_16070.
  (Indol-3-yl)acetamide => Indole-3-acetate. (Indol-3-yl)acetamide + H2O <=> Indole-3-acetate + Ammonia (R03096, EC 3.5.1.4). Catalysed by amidase: G8759_05490, G8759_25815, G8759_27705, G8759_27785.
  3-Indoleacetonitrile => Indole-3-acetate. 3-Indoleacetonitrile + 2 H2O <=> Indole-3-acetate + Ammonia (R03093, EC 3.5.5.1). Catalysed by nitrilase: G8759_29580, G8759_31815.
  L-Formylkynurenine => Formylanthranilate. L-Formylkynurenine + H2O <=> Formylanthranilate + L-Alanine (R03936, EC 3.7.1.3). Catalysed by kynureninase: kynU.
  L-Kynurenine => Anthranilate. L-Kynurenine + H2O <=> Anthranilate + L-Alanine (R00987, EC 3.7.1.3). Catalysed by kynureninase: kynU.
  3-Hydroxykynurenamine => 4,8-Dihydroxyquinoline. 3-Hydroxykynurenamine + Oxygen <=> 4,8-Dihydroxyquinoline + Ammonia + Hydrogen peroxide (R04907, EC 1.4.3.4). Catalysed by monoamine oxidase: G8759_34365.
  2-Oxoadipate => Glutaryl-CoA. 2-Oxoadipate + CoA + NAD+ <=> Glutaryl-CoA + CO2 + NADH + H+ (R01933, EC 1.2.1.-). Catalysed by dihydrolipoyl dehydrogenase: lpdA (G8759_03240), lpdA (G8759_26865); 2-oxoglutarate dehydrogenase E2 component (dihydrolipoamide succinyltransferase): G8759_24575, odhB (G8759_26920).
  Glutaryl-CoA => Crotonoyl-CoA. Glutaryl-CoA + Electron-transferring flavoprotein <=> Crotonoyl-CoA + Reduced electron-transferring flavoprotein + CO2 (R02488, EC 1.3.8.6). Catalysed by glutaryl-CoA dehydrogenase: G8759_16275.
  Crotonoyl-CoA => (S)-3-Hydroxybutanoyl-CoA. (S)-3-Hydroxybutanoyl-CoA <=> Crotonoyl-CoA + H2O (R03026, EC 4.2.1.17). Catalysed by 3-hydroxyacyl-CoA dehydrogenase / enoyl-CoA hydratase / 3-hydroxybutyryl-CoA epimerase: G8759_34390.
  (S)-3-Hydroxybutanoyl-CoA => Acetoacetyl-CoA. (S)-3-Hydroxybutanoyl-CoA + NAD+ <=> Acetoacetyl-CoA + NADH + H+ (R01975, EC 1.1.1.35). Catalysed by 3-hydroxyacyl-CoA dehydrogenase / enoyl-CoA hydratase / 3-hydroxybutyryl-CoA epimerase: G8759_34390.
  Acetoacetyl-CoA => Acetyl-CoA. 2 Acetyl-CoA <=> CoA + Acetoacetyl-CoA (R00238, EC 2.3.1.9). Catalysed by acetyl-CoA C-acetyltransferase: G8759_31540, G8759_34375.
  5-Hydroxykynurenine => 5-Hydroxykynurenamine. 5-Hydroxykynurenamine + CO2 <=> 5-Hydroxykynurenine (R04909, EC 4.1.1.28). Catalysed by aromatic-L-amino-acid/L-tryptophan decarboxylase: G8759_13600.
  5-Hydroxykynurenamine => 4,6-Dihydroxyquinoline. 5-Hydroxykynurenamine + H2O + Oxygen <=> 4,6-Dihydroxyquinoline + Ammonia + Hydrogen peroxide + H2O (R04908, EC 1.4.3.4). Catalysed by monoamine oxidase: G8759_34365.
  Serotonin => 5-Hydroxyindoleacetaldehyde. Serotonin + H2O + Oxygen <=> 5-Hydroxyindoleacetaldehyde + Ammonia + Hydrogen peroxide (R02908, EC 1.4.3.4). Catalysed by monoamine oxidase: G8759_34365.
  5-Hydroxyindoleacetaldehyde => 5-Hydroxyindoleacetate. 5-Hydroxyindoleacetaldehyde + NAD+ + H2O <=> 5-Hydroxyindoleacetate + H+ + NADH (R04903, EC 1.2.1.3). Catalysed by aldehyde dehydrogenase (NAD+): G8759_16070.
  Tryptamine => Indole-3-acetaldehyde. Tryptamine + H2O + Oxygen <=> Indole-3-acetaldehyde + Ammonia + Hydrogen peroxide (R02173, EC 1.4.3.4). Catalysed by monoamine oxidase: G8759_34365.
